Arginine and proline metabolism - Desulforamulus reducens
KEGG pathway drm00330
Organism: Desulforamulus reducens (Prokaryotes > Bacteria > Clostridia > Desulforamulus)
The steps and any description are KEGG's general ones. This genome's genes are matched to them by orthology.
Class: Metabolism > Amino acid metabolism

Polyamine biosynthesis, arginine => agmatine => putrescine => spermidine (module M00133, complete in this genome):
(1) L-Arginine => Agmatine. L-Arginine <=> Agmatine + CO2 (R00566, EC 4.1.1.19). Catalysed by arginine decarboxylase: Dred_0058, Dred_1815; arginine decarboxylase: Dred_0487.
(2) Agmatine => Putrescine. Agmatine + H2O <=> Putrescine + Urea (R01157, EC 3.5.3.11). Catalysed by agmatinase: Dred_0489.
(3) New starting compound: S-Adenosyl-L-methionine => S-Adenosylmethioninamine. S-Adenosyl-L-methionine + H+ <=> S-Adenosylmethioninamine + CO2 (R00178, EC 4.1.1.50). Catalysed by S-adenosylmethionine decarboxylase: Dred_1479, Dred_2200.
(4) S-Adenosylmethioninamine + Putrescine => Spermidine. S-Adenosylmethioninamine + Putrescine <=> 5'-Methylthioadenosine + Spermidine (R01920, EC 2.5.1.16). Catalysed by spermidine synthase: Dred_0488, Dred_2930.

Proline biosynthesis, glutamate => proline (module M00015, complete in this genome):
(1) L-Glutamate => L-Glutamyl 5-phosphate. ATP + L-Glutamate <=> ADP + L-Glutamyl 5-phosphate (R00239, EC 2.7.2.11). Catalysed by glutamate 5-kinase: Dred_1170.
(2) L-Glutamyl 5-phosphate => L-Glutamate 5-semialdehyde. L-Glutamate 5-semialdehyde + Orthophosphate + NADP+ <=> L-Glutamyl 5-phosphate + NADPH + H+ (R03313, EC 1.2.1.41). Catalysed by glutamate-5-semialdehyde dehydrogenase: Dred_1169.
(3) L-Glutamate 5-semialdehyde <=> (S)-1-Pyrroline-5-carboxylate. L-Glutamate 5-semialdehyde <=> (S)-1-Pyrroline-5-carboxylate + H2O (R03314). Non-enzymatic.
(4) (S)-1-Pyrroline-5-carboxylate <=> L-Proline. L-Proline + NADP+ <=> (S)-1-Pyrroline-5-carboxylate + NADPH + H+ (R01251, EC 1.5.1.2). Catalysed by pyrroline-5-carboxylate reductase: Dred_1168.

Further reactions:
(S)-1-Pyrroline-5-carboxylate <=> L-Proline. L-Proline + NAD+ <=> (S)-1-Pyrroline-5-carboxylate + NADH + H+ (R01248, EC 1.5.1.2). Catalysed by pyrroline-5-carboxylate reductase: Dred_1168.
L-Glutamate 5-semialdehyde => L-Glutamate. L-Glutamate 5-semialdehyde + NADP+ + H2O <=> L-Glutamate + NADPH + H+ (R13148, EC 1.2.1.88). Catalysed by 1-pyrroline-5-carboxylate dehydrogenase: Dred_1731.
Putrescine => 4-Aminobutyraldehyde. Putrescine + 2-Oxoglutarate <=> 4-Aminobutyraldehyde + L-Glutamate (R01155, EC 2.6.1.82). Catalysed by putrescine aminotransferase: Dred_2058.
N-Methylhydantoin <=> N-Carbamoylsarcosine. ATP + N-Methylhydantoin + 2 H2O <=> ADP + Orthophosphate + N-Carbamoylsarcosine (R03187, EC 3.5.2.14). Catalysed by N-methylhydantoinase A: Dred_1559; N-methylhydantoinase B: Dred_1560.
L-Glutamate 5-semialdehyde => L-Glutamate. L-Glutamate 5-semialdehyde + NAD+ + H2O <=> L-Glutamate + NADH + H+ (R00245, EC 1.2.1.88). Catalysed by 1-pyrroline-5-carboxylate dehydrogenase: Dred_1731.
(S)-1-Pyrroline-5-carboxylate => L-Glutamate. (S)-1-Pyrroline-5-carboxylate + NAD+ + 2 H2O <=> L-Glutamate + NADH + H+ (R00707, EC 1.2.1.88). Catalysed by 1-pyrroline-5-carboxylate dehydrogenase: Dred_1731.
L-1-Pyrroline-3-hydroxy-5-carboxylate => Hydroxyproline. Hydroxyproline + NAD+ <=> L-1-Pyrroline-3-hydroxy-5-carboxylate + NADH + H+ (R03291, EC 1.5.1.2). Catalysed by pyrroline-5-carboxylate reductase: Dred_1168.
Hydroxyproline => (S)-1-Pyrroline-5-carboxylate. Hydroxyproline <=> (S)-1-Pyrroline-5-carboxylate + H2O (R11819, EC 4.2.1.172). Catalysed by trans-4-hydroxy-L-proline dehydratase: Dred_2965.
L-1-Pyrroline-3-hydroxy-5-carboxylate => Hydroxyproline. Hydroxyproline + NADP+ <=> L-1-Pyrroline-3-hydroxy-5-carboxylate + NADPH + H+ (R03293, EC 1.5.1.2). Catalysed by pyrroline-5-carboxylate reductase: Dred_1168.
L-4-Hydroxyglutamate semialdehyde => L-erythro-4-Hydroxyglutamate. L-erythro-4-Hydroxyglutamate + NADH + H+ <=> L-4-Hydroxyglutamate semialdehyde + NAD+ + H2O (R05051, EC 1.2.1.88). Catalysed by 1-pyrroline-5-carboxylate dehydrogenase: Dred_1731.
L-erythro-4-Hydroxyglutamate => (4R)-4-Hydroxy-2-oxoglutarate. L-erythro-4-Hydroxyglutamate + 2-Oxoglutarate <=> (4R)-4-Hydroxy-2-oxoglutarate + L-Glutamate (R05052, EC 2.6.1.1). Catalysed by aspartate aminotransferase: Dred_1696; aspartate aminotransferase: Dred_1148.
L-1-Pyrroline-3-hydroxy-5-carboxylate => L-erythro-4-Hydroxyglutamate. L-1-Pyrroline-3-hydroxy-5-carboxylate + NAD+ + 2 H2O <=> L-erythro-4-Hydroxyglutamate + NADH + H+ (R04444, EC 1.2.1.88). Catalysed by 1-pyrroline-5-carboxylate dehydrogenase: Dred_1731.
L-1-Pyrroline-3-hydroxy-5-carboxylate => L-erythro-4-Hydroxyglutamate. L-1-Pyrroline-3-hydroxy-5-carboxylate + NADP+ + 2 H2O <=> L-erythro-4-Hydroxyglutamate + NADPH + H+ (R04445, EC 1.2.1.88). Catalysed by 1-pyrroline-5-carboxylate dehydrogenase: Dred_1731.

Compounds on the reference map, across all species:
Peptide; S-Adenosyl-L-methionine; Pyruvate; L-Glutamate; Glyoxylate; L-Arginine; L-Ornithine; Urea; Putrescine; L-Proline; Agmatine; Sarcosine; p-Coumaroyl-CoA; Creatine; Spermidine; 4-Aminobutanoate; Feruloyl-CoA; 5-Aminopentanoate; N-Carbamoylputrescine; L-Aspartate 4-semialdehyde; Nitric oxide; 4-Aminobutyraldehyde; Guanidinoacetate; Spermine; D-Proline; Creatinine; Homocarnosine; 1,3-Diaminopropane; 4-Guanidinobutanoate; N-Carbamoylsarcosine; 5-Amino-2-oxopentanoic acid; S-Adenosylmethioninamine; Hydroxyproline; L-Glutamate 5-semialdehyde; N-Acetyl-L-glutamate 5-semialdehyde; Nopaline; Phosphocreatine; N-Methylhydantoin; 4-Guanidinobutanal; N-Acetylputrescine; 4-Acetamidobutanoate; 4-Guanidinobutanamide; Phosphoguanidinoacetate; L-Glutamyl 5-phosphate; N2-Succinyl-L-arginine; Norspermidine; N2-Succinyl-L-ornithine; 1-Pyrroline-2-carboxylate; 5-Guanidino-2-oxopentanoate; (S)-1-Pyrroline-5-carboxylate; Octopine; L-1-Pyrroline-3-hydroxy-5-carboxylate; trans-3-Hydroxy-L-proline; N-Succinyl-L-glutamate; N-Succinyl-L-glutamate 5-semialdehyde; N(omega)-Hydroxyarginine; N4-Acetylaminobutanal; L-4-Hydroxyglutamate semialdehyde; L-Arginine phosphate; (4R)-4-Hydroxy-2-oxoglutarate; L-erythro-4-Hydroxyglutamate; Feruloylputrescine; gamma-L-Glutamylputrescine; gamma-Glutamyl-gamma-aminobutyraldehyde; 4-(L-gamma-Glutamylamino)butanoate; Carboxyspermidine; Carboxynorspermidine; p-Coumaroylputrescine; cis-3-Hydroxy-L-proline; N1-(3-Aminopropyl)agmatine; N1-[(S)-3-amino-3-carboxypropyl]agmatine

Modules complete in this genome:
Polyamine biosynthesis, arginine => agmatine => putrescine => spermidine (M00133)
Proline biosynthesis, glutamate => proline (M00015)

Related pathways:
Citrate cycle (TCA cycle); Arginine biosynthesis; Alanine, aspartate and glutamate metabolism; Glycine, serine and threonine metabolism; Cysteine and methionine metabolism; Lysine degradation; beta-Alanine metabolism; D-Amino acid metabolism; Glutathione metabolism; Glyoxylate and dicarboxylate metabolism; Butanoate metabolism; Pantothenate and CoA biosynthesis
